Organism: Streptomyces caatingaensis. Proteins placed by automatic annotation (unreviewed entries).

Sub-pathway: 7,8-dihydroneopterin triphosphate from GTP
Step 1 of 1: GTP cyclohydrolase I (EC 3.5.4.16). Genes: folE (AC230_13030, A0A0K9XHC6)
  GTP + H2O = 7,8-dihydroneopterin 3'-triphosphate + formate + H(+) [RHEA:17473]

Pathway: 7,8-dihydroneopterin triphosphate biosynthesis (cofactor biosynthesis) in Streptomyces caatingaensis.
